Citrate cycle (TCA cycle) in Gloeocapsa sp. PCC 7428
Subsystem of Path2Models BMID000000142533, a genome-scale metabolic model of Gloeocapsa sp. PCC 7428. It holds 24 reactions and 16 genes.
The model assigns no subsystems; reactions are grouped by the KEGG pathway of their KEGG reaction, so a group may be only a fragment of its pathway. Arrows are two-way because the pipeline did not curate directions.

- H(+) + oxalatosuccinate(3-) <=> CO(2) + 2-oxoglutarate in the intracellular. oxalosuccinate carboxy-lyase (2-oxoglutarate-forming) (EC 1.1.1.41, 1.1.1.42, 4.1.1.-), encoded by Glo7428_3583.
- NAD(+) + isocitrate(3-) <=> NADH(2-) + CO(2) + 2-oxoglutarate in the intracellular. Isocitrate:NAD+ oxidoreductase (decarboxylating) (EC 1.1.1.286, 1.1.1.41), encoded by Glo7428_3583.
- 2 H(+) + CO(2) + 2 reduced ferredoxin + succinyl-CoA(5-) <=> CoA + 2 oxidized ferredoxin + 2-oxoglutarate in the intracellular. 2-oxoglutarate:ferredoxin oxidoreductase (decarboxylating) (EC 1.2.7.3), encoded by Glo7428_3189.
- 2 H(+) + 2-oxoglutarate + Thiamine diphosphate <=> CO(2) + 3-Carboxy-1-hydroxypropyl-ThPP in the intracellular. R00621 (EC 1.2.4.2), encoded by Glo7428_3189.
- [Dihydrolipoyllysine-residue succinyltransferase] S-succinyldihydrolipoyllysine + Thiamine diphosphate <=> 3-Carboxy-1-hydroxypropyl-ThPP + Enzyme N6-(lipoyl)lysine in the intracellular. R03316 (EC 1.2.4.2), encoded by Glo7428_3189.
- H(+) + [Dihydrolipoyllysine-residue acetyltransferase] S-acetyldihydrolipoyllysine + Thiamine diphosphate <=> 2-Hydroxyethyl-ThPP + Enzyme N6-(lipoyl)lysine in the intracellular. R03270 (EC 1.2.4.1), encoded by Glo7428_1627 or Glo7428_2329 or Glo7428_3189 or Glo7428_3260.
- H(+) + H(+) + pyruvate + Thiamine diphosphate <=> CO(2) + 2-Hydroxyethyl-ThPP in the intracellular. pyruvate:thiamin diphosphate acetaldehydetransferase (decarboxylating) (EC 1.2.4.1, 2.2.1.6, 4.1.1.1), encoded by Glo7428_1627 or Glo7428_2329 or Glo7428_2019 or Glo7428_3266 or Glo7428_3836 or Glo7428_3189 or Glo7428_3260.
- H(+) + CO(2) + reduced ferredoxin + acetyl-CoA(4-) <=> CoA + oxidized ferredoxin + pyruvate in the intracellular. pyruvate:ferredoxin 2-oxidoreductase (CoA-acetylating) (EC 1.2.7.-, 1.2.7.1), encoded by Glo7428_1627 or Glo7428_2329 or Glo7428_3189 or Glo7428_3260.
- CO(2) + ADP + phosphoenolpyruvate <=> ATP + oxaloacetate in the intracellular. ATP:oxaloacetate carboxy-lyase (transphosphorylating;phosphoenolpyruvate-forming) (EC 4.1.1.49), encoded by Glo7428_3645.
- H2O + acetyl-CoA(4-) + oxaloacetate <=> H(+) + CoA + citrate in the intracellular. acetyl-CoA:oxaloacetate C-acetyltransferase (thioester-hydrolysing) (EC 2.3.3.1, 2.3.3.3, 4.1.3.7), encoded by Glo7428_1192.
- H2O + cis-aconitate(3-) <=> citrate in the intracellular. citrate hydro-lyase (cis-aconitate-forming) (EC 4.2.1.3, 4.2.1.4), encoded by Glo7428_0079.
- CoA + citrate + ATP <=> acetyl-CoA(4-) + oxaloacetate + ADP + phosphate in the intracellular. acetyl-CoA:oxaloacetate C-acetyltransferase [(pro-S)-carboxymethyl-forming, ADP-phosphorylating] (EC 2.3.3.8, 4.1.3.6), encoded by Glo7428_1192.
- dihydrolipoylprotein + acetyl-CoA(4-) <=> CoA + [Dihydrolipoyllysine-residue acetyltransferase] S-acetyldihydrolipoyllysine in the intracellular. acetyl-CoA:enzyme N6-(dihydrolipoyl)lysine S-acetyltransferase (EC 2.3.1.12), encoded by Glo7428_3260 or Glo7428_1627 or Glo7428_2329 or Glo7428_3189.
- H(+) + NADH(2-) + oxaloacetate <=> NAD(+) + (S)-malate in the intracellular. (S)-malate:NAD+ oxidoreductase (EC 1.1.1.299, 1.1.1.37, 1.1.1.38), encoded by Glo7428_0432.
- H(+) + NADH(2-) + Enzyme N6-(lipoyl)lysine <=> dihydrolipoylprotein + NAD(+) in the intracellular. enzyme N6-(dihydrolipoyl)lysine:NAD+ oxidoreductase (EC 1.8.1.4), encoded by Glo7428_3189 or Glo7428_1627 or Glo7428_2329 or Glo7428_3260.
- dihydrolipoylprotein + succinyl-CoA(5-) <=> CoA + [Dihydrolipoyllysine-residue succinyltransferase] S-succinyldihydrolipoyllysine in the intracellular. succinyl-CoA:enzyme N6-(dihydrolipoyl)lysine S-succinyltransferase (EC 2.3.1.61), encoded by Glo7428_3189.
- H(+) + oxaloacetate + GTP <=> CO(2) + GDP(2-) + phosphoenolpyruvate in the intracellular. GTP:oxaloacetate carboxy-lyase (adding GTP;phosphoenolpyruvate-forming) (EC 4.1.1.32), encoded by Glo7428_3645.
- H(+) + CO(2) + phosphoenolpyruvate + IDP <=> ITP(3-) + oxaloacetate in the intracellular. ITP:oxaloacetate carboxy-lyase (adding ITP; phosphoenolpyruvate-forming) (EC 4.1.1.32, 4.1.1.49), encoded by Glo7428_3645.
- H(+) + phosphate + IDP + succinyl-CoA(5-) <=> CoA + succinate(2-) + ITP(3-) in the intracellular. Succinate:CoA ligase (IDP-forming) (EC 6.2.1.4), encoded by Glo7428_2636 or Glo7428_2637.
- ADP + phosphate + succinyl-CoA(5-) <=> CoA + succinate(2-) + ATP in the intracellular. Succinate:CoA ligase (ADP-forming) (EC 6.2.1.4, 6.2.1.5), encoded by Glo7428_2636 or Glo7428_2637.
- H(+) + CoA + succinate(2-) + GTP <=> GDP(2-) + phosphate + succinyl-CoA(5-) in the intracellular. Succinate:CoA ligase (GDP-forming) (EC 6.2.1.4), encoded by Glo7428_2636 or Glo7428_2637.
- succinate(2-) + Ubiquinone <=> Ubiquinol + fumarate(2-) in the intracellular. Succinate:ubiquinone oxidoreductase (EC 1.3.5.1), encoded by Glo7428_1865 or Glo7428_2328.
- H(+) + oxalatosuccinate(3-) + NADPH <=> NADP(+) + isocitrate(3-) in the intracellular. Isocitrate:NADP+ oxidoreductase (EC 1.1.1.42), encoded by Glo7428_3583.
- H2O + cis-aconitate(3-) <=> isocitrate(3-) in the intracellular. isocitrate hydro-lyase (cis-aconitate-forming) (EC 4.2.1.3), encoded by Glo7428_0079.

Genes: Glo7428_1627, Glo7428_2329, Glo7428_2019, Glo7428_3266, Glo7428_3836, Glo7428_3189, Glo7428_3260, Glo7428_2636, Glo7428_2637, Glo7428_3583, Glo7428_0079, Glo7428_1192, Glo7428_0432, Glo7428_3645, Glo7428_1865, Glo7428_2328